Organism: Beta vulgaris subsp. vulgaris
Source: MapMan bin assignment (MapMan store resource 534)

Genes assigned to this bin (2):
- bv9_219160_hjhm
- bv5_107790_zdkk

MapMan bin: RNA biosynthesis > organelle machinery > RNA polymerase activities > plastid-encoded RNA polymerase (PEP) complex > regulatory co-factor components > component TAC17
Identifier: 15.6.1.2.3.6
Parent bin: RNA biosynthesis > organelle machinery > RNA polymerase activities > plastid-encoded RNA polymerase (PEP) complex > regulatory co-factor components
